EMBL GEMs Virgibacillus subterraneus CGMCC 1 7734: Cell Envelope Biosynthesis
Organism: Virgibacillus subterraneus CGMCC 1 7734
108 reactions and 42 genes.
The model file names no subsystems; reactions are grouped by the subsystem or pathway that their identifiers have in BiGG, VMH, KEGG or MetaCyc, so a group may be only a fragment of its pathway.

1. 3-oxoacyl-[acyl-carrier-protein] reductase (n-C4:0) (3OAR40), EC 1.1.1.100
   Acetoacetyl-ACP + H+ + Nicotinamide adenine dinucleotide phosphate - reduced <=> (3R)-3-Hydroxyacyl-[acyl-carrier protein] + Nicotinamide adenine dinucleotide phosphate  (cytosol)
   Genes: WP_092492310.1 or WP_092501704.1 or WP_092504950.1 or WP_092505749.1

2. 3-hydroxyacyl-[acyl-carrier-protein] dehydratase (n-C4:0) (3HAD40), EC 4.2.1.58
   (3R)-3-Hydroxyacyl-[acyl-carrier protein] => But-2-enoyl-[acyl-carrier protein] + H2O  (cytosol)

3. Enoyl-[acyl-carrier-protein] reductase (NADH) (n-C4:0) (EAR40x), EC 2.3.1.-
   But-2-enoyl-[acyl-carrier protein] + H+ + Nicotinamide adenine dinucleotide - reduced => Butyryl-ACP (n-C4:0ACP) + Nicotinamide adenine dinucleotide  (cytosol)
   Genes: WP_092505142.1

4. 3-oxoacyl-[acyl-carrier-protein] synthase (n-C6:0) (3OAS60), EC 2.3.1.86
   Butyryl-ACP (n-C4:0ACP) + H+ + Malonyl-[acyl-carrier protein] => 3-Oxohexanoyl-[acyl-carrier protein] + Acyl carrier protein + CO2  (cytosol)
   Genes: WP_092504546.1 or WP_092505745.1

5. 3-oxoacyl-[acyl-carrier-protein] reductase (n-C6:0) (3OAR60), EC 2.3.1.86
   3-Oxohexanoyl-[acyl-carrier protein] + H+ + Nicotinamide adenine dinucleotide phosphate - reduced <=> (R)-3-Hydroxyhexanoyl-[acyl-carrier protein] + Nicotinamide adenine dinucleotide phosphate  (cytosol)
   Genes: WP_092492310.1 or WP_092501704.1 or WP_092504950.1 or WP_092505749.1

6. 3-hydroxyacyl-[acyl-carrier-protein] dehydratase (n-C6:0) (3HAD60), EC 4.2.1.59
   (R)-3-Hydroxyhexanoyl-[acyl-carrier protein] => H2O + Trans-Hex-2-enoyl-[acyl-carrier protein]  (cytosol)

7. Enoyl-[acyl-carrier-protein] reductase (NADH) (n-C6:0) (EAR60x), EC 2.3.1.-
   H+ + Nicotinamide adenine dinucleotide - reduced + Trans-Hex-2-enoyl-[acyl-carrier protein] => Hexanoyl-ACP (n-C6:0ACP) + Nicotinamide adenine dinucleotide  (cytosol)
   Genes: WP_092505142.1

8. 3-oxoacyl-[acyl-carrier-protein] synthase (n-C8:0) (3OAS80), EC 2.3.1.86
   H+ + Hexanoyl-ACP (n-C6:0ACP) + Malonyl-[acyl-carrier protein] => 3-Oxooctanoyl-[acyl-carrier protein] + Acyl carrier protein + CO2  (cytosol)
   Genes: WP_092504546.1 or WP_092505745.1

9. 3-oxoacyl-[acyl-carrier-protein] reductase (n-C8:0) (3OAR80), EC 2.3.1.86
   3-Oxooctanoyl-[acyl-carrier protein] + H+ + Nicotinamide adenine dinucleotide phosphate - reduced <=> (R)-3-Hydroxyoctanoyl-[acyl-carrier protein] + Nicotinamide adenine dinucleotide phosphate  (cytosol)
   Genes: WP_092492310.1 or WP_092501704.1 or WP_092504950.1 or WP_092505749.1

10. 3-hydroxyacyl-[acyl-carrier-protein] dehydratase (n-C8:0) (3HAD80), EC 4.2.1.59
   (R)-3-Hydroxyoctanoyl-[acyl-carrier protein] => H2O + Trans-Oct-2-enoyl-[acyl-carrier protein]  (cytosol)

11. Enoyl-[acyl-carrier-protein] reductase (NADH) (n-C8:0) (EAR80x), EC 2.3.1.-
   H+ + Nicotinamide adenine dinucleotide - reduced + Trans-Oct-2-enoyl-[acyl-carrier protein] => Nicotinamide adenine dinucleotide + Octanoyl-ACP (n-C8:0ACP)  (cytosol)
   Genes: WP_092505142.1

12. 3-oxoacyl-[acyl-carrier-protein] synthase (n-C10:0) (3OAS100), EC 2.3.1.86
   H+ + Malonyl-[acyl-carrier protein] + Octanoyl-ACP (n-C8:0ACP) => 3-Oxodecanoyl-[acyl-carrier protein] + Acyl carrier protein + CO2  (cytosol)
   Genes: WP_092504546.1 or WP_092505745.1

13. 3-oxoacyl-[acyl-carrier-protein] reductase (n-C10:0) (3OAR100), EC 2.3.1.86
   3-Oxodecanoyl-[acyl-carrier protein] + H+ + Nicotinamide adenine dinucleotide phosphate - reduced <=> (R)-3-Hydroxydecanoyl-[acyl-carrier protein] + Nicotinamide adenine dinucleotide phosphate  (cytosol)
   Genes: WP_092492310.1 or WP_092501704.1 or WP_092504950.1 or WP_092505749.1

14. 3-hydroxyacyl-[acyl-carrier-protein] dehydratase (n-C10:0) (3HAD100), EC 4.2.1.59
   (R)-3-Hydroxydecanoyl-[acyl-carrier protein] => H2O + Trans-Dec-2-enoyl-[acyl-carrier protein]  (cytosol)

15. Enoyl-[acyl-carrier-protein] reductase (NADH) (n-C10:0) (EAR100x), EC 2.3.1.-
   H+ + Nicotinamide adenine dinucleotide - reduced + Trans-Dec-2-enoyl-[acyl-carrier protein] => Decanoyl-ACP (n-C10:0ACP) + Nicotinamide adenine dinucleotide  (cytosol)
   Genes: WP_092505142.1

16. 3-oxoacyl-[acyl-carrier-protein] synthase (n-C12:0) (3OAS120), EC 2.3.1.86
   Decanoyl-ACP (n-C10:0ACP) + H+ + Malonyl-[acyl-carrier protein] => 3-Oxododecanoyl-[acyl-carrier protein] + Acyl carrier protein + CO2  (cytosol)
   Genes: WP_092504546.1 or WP_092505745.1

17. 3-oxoacyl-[acyl-carrier-protein] reductase (n-C12:0) (3OAR120), EC 2.3.1.86
   3-Oxododecanoyl-[acyl-carrier protein] + H+ + Nicotinamide adenine dinucleotide phosphate - reduced <=> (R)-3-Hydroxydodecanoyl-[acyl-carrier protein] + Nicotinamide adenine dinucleotide phosphate  (cytosol)
   Genes: WP_092492310.1 or WP_092501704.1 or WP_092504950.1 or WP_092505749.1

18. 3-hydroxyacyl-[acyl-carrier-protein] dehydratase (n-C12:0) (3HAD120), EC 4.2.1.59
   (R)-3-Hydroxydodecanoyl-[acyl-carrier protein] => H2O + Trans-Dodec-2-enoyl-[acyl-carrier protein]  (cytosol)

19. Enoyl-[acyl-carrier-protein] reductase (NADH) (n-C12:0) (EAR120x), EC 2.3.1.-
   H+ + Nicotinamide adenine dinucleotide - reduced + Trans-Dodec-2-enoyl-[acyl-carrier protein] => Dodecanoyl-ACP (n-C12:0ACP) + Nicotinamide adenine dinucleotide  (cytosol)
   Genes: WP_092505142.1

20. 3-oxoacyl-[acyl-carrier-protein] synthase (n-C14:0) (3OAS140), EC 2.3.1.86
   Dodecanoyl-ACP (n-C12:0ACP) + H+ + Malonyl-[acyl-carrier protein] => 3-Oxotetradecanoyl-[acyl-carrier protein] + Acyl carrier protein + CO2  (cytosol)
   Genes: WP_092504546.1 or WP_092505745.1

21. 3-oxoacyl-[acyl-carrier-protein] reductase (n-C14:0) (3OAR140), EC 2.3.1.86
   3-Oxotetradecanoyl-[acyl-carrier protein] + H+ + Nicotinamide adenine dinucleotide phosphate - reduced <=> (R)-3-Hydroxytetradecanoyl-[acyl-carrier protein] + Nicotinamide adenine dinucleotide phosphate  (cytosol)
   Genes: WP_092492310.1 or WP_092501704.1 or WP_092504950.1 or WP_092505749.1

22. 3-hydroxyacyl-[acyl-carrier-protein] dehydratase (n-C14:0) (3HAD140), EC 4.2.1.59
   (R)-3-Hydroxytetradecanoyl-[acyl-carrier protein] => H2O + Trans-Tetradec-2-enoyl-[acyl-carrier protein]  (cytosol)

23. Enoyl-[acyl-carrier-protein] reductase (NADH) (n-C14:0) (EAR140x), EC 2.3.1.-
   H+ + Nicotinamide adenine dinucleotide - reduced + Trans-Tetradec-2-enoyl-[acyl-carrier protein] => Myristoyl-ACP (n-C14:0ACP) + Nicotinamide adenine dinucleotide  (cytosol)
   Genes: WP_092505142.1

24. 3-oxoacyl-[acyl-carrier-protein] synthase (n-C16:0) (3OAS160), EC 2.3.1.86
   H+ + Malonyl-[acyl-carrier protein] + Myristoyl-ACP (n-C14:0ACP) => 3-Oxohexadecanoyl-[acyl-carrier protein] + Acyl carrier protein + CO2  (cytosol)
   Genes: WP_092504546.1 or WP_092505745.1

25. 3-oxoacyl-[acyl-carrier-protein] reductase (n-C16:0) (3OAR160), EC 2.3.1.86
   3-Oxohexadecanoyl-[acyl-carrier protein] + H+ + Nicotinamide adenine dinucleotide phosphate - reduced <=> R-3-hydroxypalmitoyl-[acyl-carrier protein] + Nicotinamide adenine dinucleotide phosphate  (cytosol)
   Genes: WP_092492310.1 or WP_092501704.1 or WP_092504950.1 or WP_092505749.1

26. 3-hydroxyacyl-[acyl-carrier-protein] dehydratase (n-C16:0) (3HAD160), EC 4.2.1.59
   R-3-hydroxypalmitoyl-[acyl-carrier protein] => H2O + Trans-Hexadec-2-enoyl-[acyl-carrier protein]  (cytosol)

27. Enoyl-[acyl-carrier-protein] reductase (NADH) (n-C16:0) (EAR160x), EC 1.3.1.9
   H+ + Nicotinamide adenine dinucleotide - reduced + Trans-Hexadec-2-enoyl-[acyl-carrier protein] => Nicotinamide adenine dinucleotide + Palmitoyl-ACP (n-C16:0ACP)  (cytosol)
   Genes: WP_092505142.1

28. 3-oxoacyl-[acyl-carrier-protein] synthase (n-C18:0) (3OAS180), EC 2.3.1.41
   H+ + Malonyl-[acyl-carrier protein] + Palmitoyl-ACP (n-C16:0ACP) => 3-Oxooctadecanoyl-[acyl-carrier protein] + Acyl carrier protein + CO2  (cytosol)
   Genes: WP_092504546.1 or WP_092505745.1

29. 3-oxoacyl-[acyl-carrier-protein] reductase (n-C18:0) (3OAR180), EC 1.1.1.100
   3-Oxooctadecanoyl-[acyl-carrier protein] + H+ + Nicotinamide adenine dinucleotide phosphate - reduced <=> (R)-3-Hydroxyoctadecanoyl-[acyl-carrier protein] + Nicotinamide adenine dinucleotide phosphate  (cytosol)
   Genes: WP_092492310.1 or WP_092501704.1 or WP_092504950.1 or WP_092505749.1

30. 3-hydroxyacyl-[acyl-carrier-protein] dehydratase (n-C18:0) (3HAD180), EC 4.2.1.61
   (R)-3-Hydroxyoctadecanoyl-[acyl-carrier protein] => H2O + Trans-octadec-2-enoyl-[acyl-carrier protein]  (cytosol)

31. Enoyl-[acyl-carrier-protein] reductase (NADH) (n-C18:0) (EAR180x), EC 1.3.1.9
   H+ + Nicotinamide adenine dinucleotide - reduced + Trans-octadec-2-enoyl-[acyl-carrier protein] => Nicotinamide adenine dinucleotide + Octadecanoyl-ACP (n-C18:0ACP)  (cytosol)
   Genes: WP_092505142.1

32. Acyl-[acyl-carrier-protein] synthetase (n-C14:0) (AACPS1), EC 6.2.1.20
   Acyl carrier protein + ATP + Tetradecanoate (n-C14:0) => AMP + Myristoyl-ACP (n-C14:0ACP) + Diphosphate  (cytosol)

33. Acyl-[acyl-carrier-protein] synthetase  (n-C12:0) (AACPS7), EC 6.2.1.
   Acyl carrier protein + ATP + Dodecanoate (n-C12:0) => AMP + Dodecanoyl-ACP (n-C12:0ACP) + Diphosphate  (cytosol)

34. Trans-2-decenoyl-ACP isomerase (T2DECAI)
   Trans-Dec-2-enoyl-[acyl-carrier protein] <=> Cis-dec-3-enoyl-[acyl-carrier protein] (n-C10:1)  (cytosol)

35. 3-oxoacyl-[acyl-carrier-protein] synthase (n-C12:1) (3OAS121), EC 2.3.1.41
   Cis-dec-3-enoyl-[acyl-carrier protein] (n-C10:1) + H+ + Malonyl-[acyl-carrier protein] => 3-oxo-cis-dodec-5-enoyl-[acyl-carrier protein] + Acyl carrier protein + CO2  (cytosol)
   Genes: WP_092504546.1 or WP_092505745.1

36. 3-oxoacyl-[acyl-carrier-protein] reductase (n-C12:1) (3OAR121), EC 1.1.1.100
   3-oxo-cis-dodec-5-enoyl-[acyl-carrier protein] + H+ + Nicotinamide adenine dinucleotide phosphate - reduced => (R)-3-hydroxy-cis-dodec-5-enoyl-[acyl-carrier protein] + Nicotinamide adenine dinucleotide phosphate  (cytosol)
   Genes: WP_092492310.1 or WP_092501704.1 or WP_092504950.1 or WP_092505749.1

37. 3-hydroxyacyl-[acyl-carrier-protein] dehydratase (n-C12:1) (3HAD121), EC 4.2.1.61
   (R)-3-hydroxy-cis-dodec-5-enoyl-[acyl-carrier protein] => H2O + Trans-3-cis-5-dodecenoyl-[acyl-carrier protein]  (cytosol)

38. Enoyl-[acyl-carrier-protein] reductase (NADH) (n-C12:1) (EAR121x), EC 1.3.1.9
   H+ + Nicotinamide adenine dinucleotide - reduced + Trans-3-cis-5-dodecenoyl-[acyl-carrier protein] => Cis-dodec-5-enoyl-[acyl-carrier protein] (n-C12:1) + Nicotinamide adenine dinucleotide  (cytosol)
   Genes: WP_092505142.1

39. 3-oxoacyl-[acyl-carrier-protein] synthase (n-C14:1) (3OAS141), EC 2.3.1.41
   Cis-dodec-5-enoyl-[acyl-carrier protein] (n-C12:1) + H+ + Malonyl-[acyl-carrier protein] => 3-oxo-cis-myristol-7-eoyl-[acyl-carrier protein] + Acyl carrier protein + CO2  (cytosol)
   Genes: WP_092504546.1 or WP_092505745.1

40. 3-oxoacyl-[acyl-carrier-protein] reductase (n-C14:1) (3OAR141), EC 1.1.1.100
   3-oxo-cis-myristol-7-eoyl-[acyl-carrier protein] + H+ + Nicotinamide adenine dinucleotide phosphate - reduced => (R)-3-hydroxy-cis-myristol-7-eoyl-[acyl-carrier protein] + Nicotinamide adenine dinucleotide phosphate  (cytosol)
   Genes: WP_092492310.1 or WP_092501704.1 or WP_092504950.1 or WP_092505749.1

41. 3-hydroxyacyl-[acyl-carrier-protein] dehydratase (n-C14:1) (3HAD141), EC 4.2.1.61
   (R)-3-hydroxy-cis-myristol-7-eoyl-[acyl-carrier protein] => H2O + Trans-3-cis-7-myristoleoyl-[acyl-carrier protein]  (cytosol)

42. Enoyl-[acyl-carrier-protein] reductase (NADH) (n-C14:1) (EAR141x), EC 1.3.1.9
   H+ + Nicotinamide adenine dinucleotide - reduced + Trans-3-cis-7-myristoleoyl-[acyl-carrier protein] => Nicotinamide adenine dinucleotide + Cis-tetradec-7-enoyl-[acyl-carrier protein] (n-C14:1)  (cytosol)
   Genes: WP_092505142.1

43. 3-oxoacyl-[acyl-carrier-protein] synthase (n-C16:1) (3OAS161), EC 2.3.1.41
   H+ + Malonyl-[acyl-carrier protein] + Cis-tetradec-7-enoyl-[acyl-carrier protein] (n-C14:1) => 3-oxo-cis-palm-9-eoyl-[acyl-carrier protein] + Acyl carrier protein + CO2  (cytosol)
   Genes: WP_092504546.1 or WP_092505745.1

44. 3-oxoacyl-[acyl-carrier-protein] reductase (n-C16:1) (3OAR161), EC 1.1.1.100
   3-oxo-cis-palm-9-eoyl-[acyl-carrier protein] + H+ + Nicotinamide adenine dinucleotide phosphate - reduced => (R)-3-hydroxy-cis-palm-9-eoyl-[acyl-carrier protein] + Nicotinamide adenine dinucleotide phosphate  (cytosol)
   Genes: WP_092492310.1 or WP_092501704.1 or WP_092504950.1 or WP_092505749.1

45. 3-hydroxyacyl-[acyl-carrier-protein] dehydratase (n-C16:1) (3HAD161), EC 4.2.1.61
   (R)-3-hydroxy-cis-palm-9-eoyl-[acyl-carrier protein] => H2O + Trans-3-cis-9-palmitoleoyl-[acyl-carrier protein]  (cytosol)

46. Enoyl-[acyl-carrier-protein] reductase (NADH) (n-C16:1) (EAR161x), EC 1.3.1.9
   H+ + Nicotinamide adenine dinucleotide - reduced + Trans-3-cis-9-palmitoleoyl-[acyl-carrier protein] => Cis-hexadec-9-enoyl-[acyl-carrier protein] (n-C16:1) + Nicotinamide adenine dinucleotide  (cytosol)
   Genes: WP_092505142.1

47. 3-oxoacyl-[acyl-carrier-protein] synthase (n-C18:1) (3OAS181), EC 2.3.1.179
   H+ + Cis-hexadec-9-enoyl-[acyl-carrier protein] (n-C16:1) + Malonyl-[acyl-carrier protein] => 3-oxo-cis-vacc-11-enoyl-[acyl-carrier protein] + Acyl carrier protein + CO2  (cytosol)
   Genes: WP_092504546.1 or WP_092505745.1

48. 3-oxoacyl-[acyl-carrier-protein] reductase (n-C18:1) (3OAR181), EC 1.1.1.100
   3-oxo-cis-vacc-11-enoyl-[acyl-carrier protein] + H+ + Nicotinamide adenine dinucleotide phosphate - reduced => (R)-3-hydroxy-cis-vacc-11-enoyl-[acyl-carrier protein] + Nicotinamide adenine dinucleotide phosphate  (cytosol)
   Genes: WP_092492310.1 or WP_092501704.1 or WP_092504950.1 or WP_092505749.1

49. 3-hydroxyacyl-[acyl-carrier-protein] dehydratase (n-C18:1) (3HAD181), EC 4.2.1.61
   (R)-3-hydroxy-cis-vacc-11-enoyl-[acyl-carrier protein] => H2O + Trans-3-cis-11-vacceoyl-[acyl-carrier protein]  (cytosol)

50. Enoyl-[acyl-carrier-protein] reductase (NADH) (n-C18:1) (EAR181x), EC 1.3.1.9
   H+ + Nicotinamide adenine dinucleotide - reduced + Trans-3-cis-11-vacceoyl-[acyl-carrier protein] => Nicotinamide adenine dinucleotide + Cis-octadec-11-enoyl-[acyl-carrier protein] (n-C18:1)  (cytosol)
   Genes: WP_092505142.1

51. D-alanine-D-alanine ligase (reversible) (ALAALAr), EC 6.3.2.4
   2 D-Alanine + ATP <=> ADP + D-Alanyl-D-alanine + H+ + Phosphate  (cytosol)
   Genes: WP_092505491.1

52. UDP-N-acetylmuramoyl-L-alanyl-D-glutamyl-meso-2,6-diaminopimeloyl-D-alanyl-D-alanine synthetase (UGMDDS), EC 6.3.2.10
   D-Alanyl-D-alanine + ATP + UDP-N-acetylmuramoyl-L-alanyl-D-gamma-glutamyl-meso-2,6-diaminopimelate => ADP + H+ + Phosphate + UDP-N-acetylmuramoyl-L-alanyl-D-glutamyl-meso-2,6-diaminopimeloyl-D-alanyl-D-alanine  (cytosol)
   Genes: WP_092505105.1

53. Phospho-N-acetylmuramoyl-pentapeptide-transferase (meso-2,6-diaminopimelate) (PAPPT3), EC 2.7.8.13
   Undecaprenyl phosphate + UDP-N-acetylmuramoyl-L-alanyl-D-glutamyl-meso-2,6-diaminopimeloyl-D-alanyl-D-alanine => Undecaprenyl-diphospho-N-acetylmuramoyl-L-alanyl-D-glutamyl-meso-2,6-diaminopimeloyl-D-alanyl-D-alanine + UMP  (cytosol)
   Genes: WP_092493036.1

54. UDP-N-acetylglucosamine-N-acetylmuramyl-(pentapeptide)pyrophosphoryl-undecaprenol N-acetylglucosamine transferase (UAGPT3), EC 2.4.1.227
   UDP-N-acetyl-D-glucosamine + Undecaprenyl-diphospho-N-acetylmuramoyl-L-alanyl-D-glutamyl-meso-2,6-diaminopimeloyl-D-alanyl-D-alanine => H+ + Undecaprenyl-diphospho-N-acetylmuramoyl-(N-acetylglucosamine)-L-ala-D-glu-meso-2,6-diaminopimeloyl-D-ala-D-ala + UDP  (cytosol)
   Genes: WP_092503104.1 or WP_092504377.1

55. Fatty-acid-CoA ligase (decanoate transport via vectoral Co-A coupling) (FACOAL100t2pp)
   ATP [cytosol] + Coenzyme A [cytosol] + Decanoate (n-C10:0) [periplasm] + H+ [periplasm] => AMP [cytosol] + Decanoyl-CoA (n-C10:0CoA) [cytosol] + H+ [cytosol] + Diphosphate [cytosol]
   Genes: WP_092502142.1 or WP_092504908.1

56. Fatty-acid-CoA ligase (dodecanoate transport via vectoral Co-A coupling) (FACOAL120t2pp)
   ATP [cytosol] + Coenzyme A [cytosol] + Dodecanoate (n-C12:0) [periplasm] + H+ [periplasm] => AMP [cytosol] + Dodecanoyl-CoA (n-C12:0CoA) [cytosol] + H+ [cytosol] + Diphosphate [cytosol]
   Genes: WP_092502142.1 or WP_092504908.1

57. Fatty-acid-CoA ligase (tetradecanoate transport via vectoral Co-A coupling) (FACOAL140t2pp)
   ATP [cytosol] + Coenzyme A [cytosol] + H+ [periplasm] + Tetradecanoate (n-C14:0) [periplasm] => AMP [cytosol] + H+ [cytosol] + Diphosphate [cytosol] + Tetradecanoyl-CoA (n-C14:0CoA) [cytosol]
   Genes: WP_092502142.1 or WP_092504908.1

58. Fatty-acid-CoA thioesterase (tetradecanoate) (FACOAE140), EC 3.1.2.2
   H2O + Tetradecanoyl-CoA (n-C14:0CoA) => Coenzyme A + H+ + Tetradecanoate (n-C14:0)  (cytosol)
   Genes: WP_092502184.1

59. Fatty-acid-CoA ligase (tetradecenoate transport via vectoral Co-A coupling) (FACOAL141t2pp)
   ATP [cytosol] + Coenzyme A [cytosol] + H+ [periplasm] + Tetradecenoate (n-C14:1) [periplasm] => AMP [cytosol] + H+ [cytosol] + Diphosphate [cytosol] + Tetradecenoyl-CoA (n-C14:1CoA) [cytosol]
   Genes: WP_092502142.1 or WP_092504908.1

60. Fatty-acid-CoA thioesterase (tetradecenoate) (FACOAE141)
   H2O + Tetradecenoyl-CoA (n-C14:1CoA) => Coenzyme A + H+ + Tetradecenoate (n-C14:1)  (cytosol)

61. Fatty-acid-CoA ligase (hexadecanoate transport via vectoral Co-A coupling) (FACOAL160t2pp)
   ATP [cytosol] + Coenzyme A [cytosol] + H+ [periplasm] + Hexadecanoate (n-C16:0) [periplasm] => AMP [cytosol] + H+ [cytosol] + Palmitoyl-CoA (n-C16:0CoA) [cytosol] + Diphosphate [cytosol]
   Genes: WP_092502142.1 or WP_092504908.1

62. Fatty-acid-CoA thioesterase (hexadecanoate) (FACOAE160), EC 3.1.2.22
   H2O + Palmitoyl-CoA (n-C16:0CoA) => Coenzyme A + H+ + Hexadecanoate (n-C16:0)  (cytosol)
   Genes: WP_092502184.1

63. Fatty-acid-CoA ligase (hexadecenoate transport via vectoral Co-A coupling) (FACOAL161t2pp)
   ATP [cytosol] + Coenzyme A [cytosol] + H+ [periplasm] + Hexadecenoate (n-C16:1) [periplasm] => AMP [cytosol] + H+ [cytosol] + Hexadecenoyl-CoA (n-C16:1CoA) [cytosol] + Diphosphate [cytosol]
   Genes: WP_092502142.1 or WP_092504908.1

64. Fatty-acid-CoA thioesterase (hexadecenoate) (FACOAE161)
   H2O + Hexadecenoyl-CoA (n-C16:1CoA) => Coenzyme A + H+ + Hexadecenoate (n-C16:1)  (cytosol)
   Genes: WP_092502184.1

65. Fatty-acid-CoA ligase (octadecanoate transport via vectoral Co-A coupling) (FACOAL180t2pp)
   ATP [cytosol] + Coenzyme A [cytosol] + H+ [periplasm] + Octadecanoate (n-C18:0) [periplasm] => AMP [cytosol] + H+ [cytosol] + Diphosphate [cytosol] + Stearoyl-CoA (n-C18:0CoA) [cytosol]
   Genes: WP_092502142.1 or WP_092504908.1

66. Fatty-acid-CoA thioesterase (octadecanoate) (FACOAE180), EC 3.1.2.2
   H2O + Stearoyl-CoA (n-C18:0CoA) => Coenzyme A + H+ + Octadecanoate (n-C18:0)  (cytosol)

67. Fatty-acid-CoA ligase (octadecenoate transport via vectoral Co-A coupling) (FACOAL181t2pp)
   ATP [cytosol] + Coenzyme A [cytosol] + H+ [periplasm] + Octadecenoate (n-C18:1) [periplasm] => AMP [cytosol] + H+ [cytosol] + Octadecenoyl-CoA (n-C18:1CoA) [cytosol] + Diphosphate [cytosol]
   Genes: WP_092502142.1 or WP_092504908.1

68. Fatty-acid-CoA ligase (hexanoate transport via vectoral Co-A coupling) (FACOAL60t2pp)
   ATP [cytosol] + Coenzyme A [cytosol] + H+ [periplasm] + Hexanoate (n-C6:0) [periplasm] => AMP [cytosol] + H+ [cytosol] + Hexanoyl-CoA (n-C6:0CoA) [cytosol] + Diphosphate [cytosol]
   Genes: WP_092502142.1 or WP_092504908.1

69. Fatty-acid-CoA ligase (octanoate transport via vectoral Co-A coupling) (FACOAL80t2pp)
   ATP [cytosol] + Coenzyme A [cytosol] + H+ [periplasm] + Octanoate (n-C8:0) [periplasm] => AMP [cytosol] + H+ [cytosol] + Octanoyl-CoA (n-C8:0CoA) [cytosol] + Diphosphate [cytosol]
   Genes: WP_092502142.1 or WP_092504908.1

70. Glucosamine-1-phosphate N-acetyltransferase (G1PACT), EC 2.3.1.157
   Acetyl-CoA + D-Glucosamine 1-phosphate => N-Acetyl-D-glucosamine 1-phosphate + Coenzyme A + H+  (cytosol)
   Genes: WP_092506308.1

71. UDP-N-acetylglucosamine diphosphorylase (UAGDP), EC 2.7.7.23
   N-Acetyl-D-glucosamine 1-phosphate + H+ + UTP => Diphosphate + UDP-N-acetyl-D-glucosamine  (cytosol)
   Genes: WP_092506308.1

72. UDP-N-acetylglucosamine 1-carboxyvinyltransferase (UAGCVT), EC 2.5.1.7
   Phosphoenolpyruvate + UDP-N-acetyl-D-glucosamine => Phosphate + UDP-N-acetyl-3-O-(1-carboxyvinyl)-D-glucosamine  (cytosol)
   Genes: WP_092491436.1 or WP_092502284.1

73. UDP-N-acetylenolpyruvoylglucosamine reductase (UAPGR), EC 1.3.1.98
   H+ + Nicotinamide adenine dinucleotide phosphate - reduced + UDP-N-acetyl-3-O-(1-carboxyvinyl)-D-glucosamine => Nicotinamide adenine dinucleotide phosphate + UDP-N-acetylmuramate  (cytosol)
   Genes: WP_092505553.1

74. UDP-N-acetylmuramoyl-L-alanine synthetase (UAMAS), EC 6.3.2.8
   L-Alanine + ATP + UDP-N-acetylmuramate => ADP + H+ + Phosphate + UDP-N-acetylmuramoyl-L-alanine  (cytosol)
   Genes: WP_092503491.1

75. UDP-N-acetylmuramoyl-L-alanyl-D-glutamate synthetase (UAMAGS), EC 6.3.2.9
   ATP + D-Glutamate + UDP-N-acetylmuramoyl-L-alanine => ADP + H+ + Phosphate + UDP-N-acetylmuramoyl-L-alanyl-D-glutamate  (cytosol)
   Genes: WP_092505103.1

76. UDP-N-acetylmuramoyl-L-alanyl-D-glutamyl-meso-2,6-diaminopimelate synthetase (UAAGDS), EC 6.3.2.13
   Meso-2,6-Diaminoheptanedioate + ATP + UDP-N-acetylmuramoyl-L-alanyl-D-glutamate => ADP + H+ + Phosphate + UDP-N-acetylmuramoyl-L-alanyl-D-gamma-glutamyl-meso-2,6-diaminopimelate  (cytosol)
   Genes: WP_092503701.1 or WP_092505107.1

77. Alpha-D-glucose cytidylyltransferase (G1PCTYT), EC 2.7.7.33
   CTP + D-Glucose 1-phosphate + H+ <=> Diphosphate + CDP-glucose  (cytosol)

78. CDP glucose 4 6 dehydratase (CDPGLC46DH), EC 4.2.1.45
   CDP-glucose => H2O + CDP-4-dehydro-6-deoxy-D-glucose  (cytosol)

79. CDP 4 dehydro 6 deoxyglucose reductase (CDP4D6DGLCRx)
   H+ + Nicotinamide adenine dinucleotide - reduced + CDP-4-dehydro-6-deoxy-D-glucose => H2O + Nicotinamide adenine dinucleotide + CDP-4-dehydro-3-6-dideoxy-D-glucose  (cytosol)

80. CDP abequose synthase (CDPABEQS)
   H+ + Nicotinamide adenine dinucleotide - reduced + CDP-4-dehydro-3-6-dideoxy-D-glucose => Nicotinamide adenine dinucleotide + CDP-abequose  (cytosol)

81. Abequosyl transferase (UDCPAT)
   CDP-abequose + Undecaprenyl diphosphate galactose-rhamnose-mannose => CDP + H+ + Undecaprenyl diphosphate galactose-rhamnose-mannose-abequose  (cytosol)

82. O-antigen Acetyl-Transferase (OACT)
   Acetyl-CoA + Undecaprenyl diphosphate galactose-rhamnose-mannose-abequose => Coenzyme A + Undecaprenyl diphosphate galactose-rhamnose-mannose-abequose-acetyl  (cytosol)

83. Glucose-1-phosphate thymidylyltransferase (G1PTT), EC 2.7.7.24
   DTTP + D-Glucose 1-phosphate + H+ => DTDPglucose + Diphosphate  (cytosol)
   Genes: WP_092491820.1 or WP_092502055.1

84. DTDPglucose 4,6-dehydratase (TDPGDH), EC 4.2.1.46
   DTDPglucose => DTDP-4-dehydro-6-deoxy-D-glucose + H2O  (cytosol)
   Genes: WP_092502061.1 or WP_092502390.1 or WP_092502850.1

85. DTDP-4-dehydrorhamnose 3,5-epimerase (TDPDRE), EC 5.1.3.13
   DTDP-4-dehydro-6-deoxy-D-glucose => DTDP-4-dehydro-6-deoxy-L-mannose  (cytosol)
   Genes: WP_092502057.1

86. DTDP-4-dehydrorhamnose reductase (TDPDRR), EC 1.1.1.133
   DTDP-4-dehydro-6-deoxy-L-mannose + H+ + Nicotinamide adenine dinucleotide phosphate - reduced => DTDP-L-rhamnose + Nicotinamide adenine dinucleotide phosphate  (cytosol)
   Genes: WP_092502221.1

87. Rhamnosyl transferase (UDCPRT)
   DTDP-L-rhamnose + Undecaprenyl diphosphate galactose => DTDP + H+ + Undecaprenyl diphosphate galactose-rhamnose  (cytosol)

88. Mannosyl transferase (UDCPMT)
   GDP-D-mannose + Undecaprenyl diphosphate galactose-rhamnose => GDP + H+ + Undecaprenyl diphosphate galactose-rhamnose-mannose  (cytosol)

89. UTP-glucose-1-phosphate uridylyltransferase (irreversible) (GALUi), EC 2.7.7.9
   D-Glucose 1-phosphate + H+ + UTP => Diphosphate + UDPglucose  (cytosol)
   Genes: WP_092491500.1 or WP_092502016.1 or WP_092502397.1

90. UDPglucose 6-dehydrogenase (UDPGD), EC 1.1.1.22
   H2O + 2 Nicotinamide adenine dinucleotide + UDPglucose => 3 H+ + 2 Nicotinamide adenine dinucleotide - reduced + UDP-D-glucuronate  (cytosol)
   Genes: WP_092502399.1

91. Glutamine-fructose-6-phosphate transaminase (GF6PTA), EC 2.6.1.16
   D-Fructose 6-phosphate + L-Glutamine => D-Glucosamine 6-phosphate + L-Glutamate  (cytosol)
   Genes: WP_092492228.1 or WP_092505304.1

92. Phosphoglucosamine mutase (PGAMT), EC 5.4.2.10
   D-Glucosamine 1-phosphate <=> D-Glucosamine 6-phosphate  (cytosol)
   Genes: WP_092505294.1

93. Glutamate racemase (GLUR), EC 5.1.1.3
   D-Glutamate <=> L-Glutamate  (cytosol)
   Genes: WP_092492400.1

94. Mannose-1-phosphate guanylyltransferase (GDP) (MAN1PT2), EC 2.7.7.22
   GDP + H+ + D-Mannose 1-phosphate => GDP-D-mannose + Phosphate  (cytosol)

95. Murein D,D-carboxypeptidase (murein5p3p) (periplasm) (MDDCP5ex), EC 3.4.16.4
   H2O + Two linked disacharide pentapeptide and tripeptide murein units (uncrosslinked, middle of chain) => D-Alanine + Two linked disacharide tetrapeptide and tripeptide murein units (uncrosslinked, middle of chain)  (extracellular space)
   Genes: WP_092503901.1

96. Myo-inositol 1-phosphatase (MI1PP), EC 3.1.3.25
   H2O + 1D-myo-Inositol 1-phosphate => Myo-Inositol + Phosphate  (cytosol)
   Genes: WP_092493080.1

97. Murein polymerizing transglycosylase (MPTGex)
   2 Undecaprenyl-diphospho-N-acetylmuramoyl-(N-acetylglucosamine)-L-ala-D-glu-meso-2,6-diaminopimeloyl-D-ala-D-ala => 2 H+ + Two linked disacharide pentapeptide murein units (uncrosslinked, middle of chain) + 2 Undecaprenyl diphosphate  (extracellular space)
   Genes: WP_092504102.1

98. Murein crosslinking transpeptidase 1A:(A2pm->D-ala) (periplasm) (MCTP1Aex)
   Two linked disacharide pentapeptide murein units (uncrosslinked, middle of chain) => D-Alanine + Two disacharide linked murein units, pentapeptide crosslinked tetrapeptide (A2pm->D-ala) (middle of chain)  (extracellular space)
   Genes: WP_092504102.1

99. Murein D,D-carboxypeptidase (murein5px4p) (periplasm) (MDDCP1ex), EC 3.4.16.4
   H2O + Two disacharide linked murein units, pentapeptide crosslinked tetrapeptide (A2pm->D-ala) (middle of chain) => D-Alanine + Two disacharide linked murein units, tetrapeptide corsslinked tetrapeptide (A2pm->D-ala) (middle of chain)  (extracellular space)
   Genes: WP_092503901.1

100. Murein crosslinking transpeptidase 1B:(A2pm->A2pm) (periplasm) (MCTP1Bex)
   Two linked disacharide pentapeptide murein units (uncrosslinked, middle of chain) => D-Alanyl-D-alanine + Two disacharide linked murein units, pentapeptide corsslinked tripeptide (A2pm->A2pm) (middle of chain)  (extracellular space)
   Genes: WP_092504102.1

101. Murein D,D-carboxypeptidase (murein5p5p) (periplasm) (MDDCP3ex), EC 3.4.16.4
   H2O + Two linked disacharide pentapeptide murein units (uncrosslinked, middle of chain) => D-Alanine + Two linked disacharide pentapeptide and tetrapeptide murein units (uncrosslinked, middle of chain)  (extracellular space)
   Genes: WP_092503901.1

102. Murein D,D-carboxypeptidase (murein5p4p) (periplasm) (MDDCP4ex), EC 3.4.16.4
   H2O + Two linked disacharide pentapeptide and tetrapeptide murein units (uncrosslinked, middle of chain) => D-Alanine + Two linked disacharide tetrapeptide murein units (uncrosslinked, middle of chain)  (extracellular space)
   Genes: WP_092503901.1

103. Murein polymerizing transglycosylase 2 (three linked units) (MPTG2ex)
   Two linked disacharide pentapeptide murein units (uncrosslinked, middle of chain) + Undecaprenyl-diphospho-N-acetylmuramoyl-(N-acetylglucosamine)-L-ala-D-glu-meso-2,6-diaminopimeloyl-D-ala-D-ala => H+ + Three linked disacharide pentapeptide murein units (uncrosslinked, middle of chain) + Undecaprenyl diphosphate  (extracellular space)
   Genes: WP_092504102.1

104. Murein crosslinking transpeptidase 1A:(A2pm->D-ala) (periplasm) (MCTP2Aex)
   Three linked disacharide pentapeptide murein units (uncrosslinked, middle of chain) => 2 D-Alanine + Three disacharide linked murein units (pentapeptide crosslinked tetrapeptide (A2pm->D-ala) tetrapeptide corsslinked tetrapeptide (A2pm->D-ala)) (middle of chain)  (extracellular space)
   Genes: WP_092504102.1

105. Murein D,D-carboxypeptidase (murein5px4px4p) (periplasm) (MDDCP2ex), EC 3.4.16.4
   H2O + Three disacharide linked murein units (pentapeptide crosslinked tetrapeptide (A2pm->D-ala) tetrapeptide corsslinked tetrapeptide (A2pm->D-ala)) (middle of chain) => D-Alanine + Three disacharide linked murein units (tetrapeptide crosslinked tetrapeptide (A2pm->D-ala) & tetrapeptide corsslinked tetrapeptide (A2pm->D-ala)) (middle of chain)  (extracellular space)
   Genes: WP_092503901.1

106. Undecaprenyl-diphosphatase (periplasm) (UDCPDPex)
   H2O + Undecaprenyl diphosphate => H+ + Phosphate + Undecaprenyl phosphate  (extracellular space)
   Genes: WP_092504536.1

107. Undecaprenyl-diphosphatase (UDCPDP)
   H2O + Undecaprenyl diphosphate => H+ + Phosphate + Undecaprenyl phosphate  (cytosol)
   Genes: WP_092504536.1

108. Undecaprenol-phosphate galactosephosphotransferase (UDCPGT)
   2 H+ + Undecaprenyl phosphate + UDPgalactose => UMP + Undecaprenyl diphosphate galactose  (cytosol)